Organism: Streptomyces curacoi. Proteins placed by automatic annotation (unreviewed entries).

Sub-pathway: L-homoserine from L-aspartate
Step 1 of 3: aspartate kinase (EC 2.7.2.4). Genes: AQI70_08885 (A0A117PGZ9)
  L-aspartate + ATP = 4-phospho-L-aspartate + ADP [RHEA:23776]
Step 2 of 3: aspartate-semialdehyde dehydrogenase (EC 1.2.1.11). Genes: asd (AQI70_08890, A0A117PGX4), asd (AQI70_05135, A0A124H6J1)
  L-aspartate 4-semialdehyde + phosphate + NADP(+) = 4-phospho-L-aspartate + NADPH + H(+) [RHEA:24284]
Step 3 of 3: homoserine dehydrogenase (EC 1.1.1.3). Genes: AQI70_29360 (A0A117P0K2)
  L-homoserine + NAD(+) = L-aspartate 4-semialdehyde + NADH + H(+) [RHEA:15757]
  L-homoserine + NADP(+) = L-aspartate 4-semialdehyde + NADPH + H(+) [RHEA:15761]

Sub-pathway: L-methionine from L-homocysteine (MetH route)
Step 1 of 1: methionine synthase (EC 2.1.1.13). Genes: AQI70_27320 (A0A117P1C1)
  (6S)-5-methyl-5,6,7,8-tetrahydrofolate + L-homocysteine = (6S)-5,6,7,8-tetrahydrofolate + L-methionine [RHEA:11172]

Pathway: L-methionine biosynthesis via de novo pathway (amino-acid biosynthesis) in Streptomyces curacoi.
